Protoheme biosynthesis in Aeromonas salmonicida subsp. pectinolytica 34mel

Class: Porphyrin-containing compound metabolism. Proteins placed by automatic annotation (unreviewed entries).

Sub-pathway: protoheme from protoporphyrin-IX
Step 1 of 1: protoporphyrin ferrochelatase (EC 4.98.1.1); coproporphyrin ferrochelatase (EC 4.99.1.9). Genes: hemH (Asalp_28660, T0PCK5)
  heme b + 2 H(+) = protoporphyrin IX + Fe(2+) [RHEA:22584]
  Fe-coproporphyrin III + 2 H(+) = coproporphyrin III + Fe(2+) [RHEA:49572]

Not placed at a step:
Other members. Genes: hemY (Asalp_03850, T0PD48)
